Vitamin B6 metabolism in unclassified Prevotella (metagenomic species pangenome msp_1568)
Subsystem of Gut microbiome atlas model msp_1568, a genome-scale metabolic model of unclassified Prevotella (metagenomic species pangenome msp_1568). It holds 6 reactions.
The model file names no subsystems; reactions are grouped by the subsystem or pathway that their identifiers have in BiGG, VMH, KEGG or MetaCyc, so a group may be only a fragment of its pathway.

reaction | equation | compartment | EC | gene rule | PMID
ATP:pyridoxal 5'-phosphotransferase | ATP + Pyridoxal => ADP + Pyridoxal phosphate | cytosol | 2.7.1.35 | - | -
4-phospho-D-erythronate:NAD+ 2-oxidoreductase | NAD + 4-Phosphoerythronate <=> NADH + H+ + 2-Oxo-3-hydroxy-4-phosphobutanoate | cytosol | 1.1.1.290 | - | -
O-Phospho-4-hydroxy-L-threonine:2-oxoglutarate aminotransferase | 2-Oxoglutarate + 4-(Phosphonooxy)-threonine <=> L-Glutamate + 2-Oxo-3-hydroxy-4-phosphobutanoate | cytosol | 2.6.1.52 | - | -
O-Phospho-4-hydroxy-L-threonine phospho-lyase (adding water) | H2O + 4-(Phosphonooxy)-threonine => Phosphate + H+ + 4-Hydroxy-L-threonine | cytosol | 4.2.3.1 | - | -
NAD-dependent threonine 4-phosphate dehydrogenase | NAD + 4-(Phosphonooxy)-threonine <=> NADH + H+ + 2-Amino-3-oxo-4-phosphonooxybutyrate | cytosol | 1.1.1.262 | - | -
rxn05116 | H+ + 2-Amino-3-oxo-4-phosphonooxybutyrate => CO2 + 3-Amino-2-oxopropyl phosphate | cytosol | - | - | -